UDP-L-arabinose biosynthesis and transport

Organism: Lupinus angustifolius
Source: Plant Reactome R-LAN-1119574; GO: UDP-L-arabinose biosynthetic process (GO:0033358)

Inferred computationally, by protein orthology, from the curated rice pathway; names of forms and residue numbers follow that pathway's proteins.

Parent pathway: Carbohydrate metabolism

Steps, following the curated links (steps without a link are placed after those that make their inputs):

(1) UDP-glucose + 2 NAD+ + H2O -->UDP-glucuronate + 2 NADH + 2 H+
UDP-Glc + 2 NAD+ + H2O -> UDP-GlcA + 2 H+ + 2 NADH
Location: cytosol
Catalysed by: Homologues of UGD1, UDP-glucose 6-dehydrogenase activity (EC 1.1.1.22)
Where:
  UDP-Glc = UDP-alpha-D-glucose(2-)
  UDP-GlcA = UDP-alpha-D-glucuronate(3-)
  Homologues of UGD1 = any of LOC109354730, LOC109347372, LOC109356948, LOC109341380, LOC109349530, LOC109360671, LOC109353755, LOC109333455, LOC109357061

(2) Transport of UDP-glucuronate from cyt to golgi lumen
UDP-GlcA [cytosol] -> UDP-GlcA [Golgi lumen]
Catalysed by: Homologues of UUAT1 [Golgi membrane], UDP-glucuronate transmembrane transporter activity
Where:
  Homologues of UUAT1 = any of LOC109360432, LOC109345087, LOC109356772, LOC109330105, LOC109337951

(3) UDP-D-glucuronate + H+ -->UDP-D-xylose + CO2
H+ + UDP-GlcA -> UDP-Xyl + CO2
Location: Golgi lumen
Catalysed by: Homologues of UXS, UDP-D-apiose synthase activity
Where:
  UDP-Xyl = UDP-alpha-D-xylose(2-)
  Homologues of UXS = any of LOC109351701, LOC109341907, LOC109355288, TanjilG_16263

(4) L-arabinose-->beta-L-arabinose 1-phosphate
L-arabinose + ATP -> beta-L-arabinose 1-phosphate + ADP
Location: cytosol
Catalysed by: Homologues of L-arabinokinase-2, L-arabinokinase activity (EC 2.7.1.46)
Where:
  L-arabinose = L-arabinopyranose
  Homologues of L-arabinokinase-2 = any of LOC109328389, LOC109344454
Leads to: step 5

(5) beta-L-arabinose 1-phosphate+UTP->UDP-L-arabinose+diphosphate
UTP + beta-L-arabinose 1-phosphate + H+ -> PPi + UDP-beta-L-arabinopyranose
Location: cytosol
Catalysed by: LOC109344323, L-arabinokinase activity (EC 2.7.1.46)

(6) UDP-arabinofuranose->UDP-L-arabinose
UDP-beta-L-arabinofuranose -> UDP-beta-L-arabinopyranose
Location: cytosol
Catalysed by: UAM [Golgi membrane], UDP-arabinopyranose mutase activity (EC 5.4.99.30)
Where:
  UAM = complex of Homologues of UAM1/RGP1, Homologues of UAM2/RGP2, Ghost homologue of UAM3/RGP3
  Homologues of UAM1/RGP1 = any of TanjilG_01393, LOC109354742, LOC109335059, LOC109347396
  Homologues of UAM2/RGP2 = any of LOC109360920, LOC109337017

(7) UDP-L-arabinopyranose->UDP-Xyl
UDP-beta-L-arabinopyranose -> UDP-Xyl
Location: Golgi lumen
Catalysed by: Homologues of UEL-1 [Golgi membrane], UDP-arabinose 4-epimerase activity (EC 5.1.3.5)
Where:
  Homologues of UEL-1 = any of LOC109359762, LOC109345530, LOC109361059, LOC109329874, LOC109334918

(8) UDP-Xyl->UDP-L-arabinopyranose
UDP-Xyl -> UDP-beta-L-arabinopyranose
Location: Golgi lumen

(9) UDP-L-arabinose--->UDP-arabinofuranose
UDP-beta-L-arabinopyranose -> UDP-beta-L-arabinofuranose
Location: cytosol

(10) transport of UDP-AraF from cyt to Golgi
UDP-beta-L-arabinofuranose [cytosol] -> UDP-beta-L-arabinofuranose [Golgi lumen]
Catalysed by: Homologues of UAfT-1 [Golgi membrane], arabinose transmembrane transporter activity
Where:
  Homologues of UAfT-1 = any of LOC109362129, LOC109343730, LOC109329064, LOC109345463, LOC109354370

Genes (37): LOC109328389, LOC109329064, LOC109329874, LOC109330105, LOC109333455, LOC109334918, LOC109335059, LOC109337017, LOC109337951, LOC109341380, LOC109341907, LOC109343730, LOC109344323, LOC109344454, LOC109345087, LOC109345463, LOC109345530, LOC109347372, LOC109347396, LOC109349530, LOC109351701, LOC109353755, LOC109354370, LOC109354730, LOC109354742, LOC109355288, LOC109356772, LOC109356948, LOC109357061, LOC109359762, LOC109360432, LOC109360671, LOC109360920, LOC109361059, LOC109362129, TanjilG_01393, TanjilG_16263